Sucrose metabolism in Paenibacillus dendritiformis C454

Class: Glycan biosynthesis. Proteins placed by automatic annotation (unreviewed entries).

Other members. Genes: PDENDC454_27678 (H3SPM5)
